Organism: Oryza alta
Source: MapMan bin assignment (PLAZA 5.0)

Genes assigned to this bin (3):
- GWHGAZTO083533
- GWHGAZTO034628
- GWHGAZTO083537

MapMan bin: Cell cycle organisation > organelle division > plastid division > thylakoid integrity regulatory factor (FZL)
Identifier: 13.6.1.7
Parent bin: Cell cycle organisation > organelle division > plastid division
